Organism: Kingdonia uniflora. Proteins placed by automatic annotation (unreviewed entries).

Sub-pathway: L-homoserine from L-aspartate
Step 1 of 3: aspartate kinase (EC 2.7.2.4). Genes: GIB67_018894 (A0A7J7MZ86)
  L-aspartate + ATP = 4-phospho-L-aspartate + ADP [RHEA:23776]
Step 1 of 3: aspartate kinase (EC 2.7.2.4); homoserine dehydrogenase (EC 1.1.1.3). Genes: GIB67_005969 (A0A7J7MBP7)
  L-aspartate + ATP = 4-phospho-L-aspartate + ADP [RHEA:23776]
  L-homoserine + NADP(+) = L-aspartate 4-semialdehyde + NADPH + H(+) [RHEA:15761]
Step 3 of 3: homoserine dehydrogenase (EC 1.1.1.3). Genes: GIB67_006779 (A0A7J7KZX0), GIB67_040374 (A0A7J7L9A7), GIB67_029693 (A0A7J7LM03), GIB67_010526 (A0A7J7MAU3)
  L-homoserine + NADP(+) = L-aspartate 4-semialdehyde + NADPH + H(+) [RHEA:15761]

Sub-pathway: L-methionine from L-homocysteine (MetE route)
Step 1 of 1: 5-methyltetrahydropteroyltriglutamate--homocysteine S-methyltransferase (EC 2.1.1.14). Genes: GIB67_001196 (A0A7J7LGK9), GIB67_016860 (A0A7J7LQ49), GIB67_041225 (A0A7J7LV05), GIB67_023112 (A0A7J7M5K5), GIB67_020782 (A0A7J7M740), GIB67_037379 (A0A7J7M8F5), GIB67_002400 (A0A7J7M8R9), GIB67_021590 (A0A7J7MDN1), GIB67_003833 (A0A7J7MHX0), GIB67_015293 (A0A7J7MT19), GIB67_033028 (A0A7J7MYR6), GIB67_019116 (A0A7J7MZT8), GIB67_029288 (A0A7J7N879), GIB67_022936 (A0A7J7P298), GIB67_039941 (A0A7J7P3T1)
  5-methyltetrahydropteroyltri-L-glutamate + L-homocysteine = tetrahydropteroyltri-L-glutamate + L-methionine [RHEA:21196]

Not placed at a step:
Other members. Genes: GIB67_000089 (A0A7J7M5S4)

Pathway: L-methionine biosynthesis via de novo pathway (amino-acid biosynthesis) in Kingdonia uniflora.
